# Valine, leucine and isoleucine degradation - Bartonella elizabethae
KEGG pathway bez00280
Organism: Bartonella elizabethae (Prokaryotes > Bacteria > Alphaproteobacteria > Bartonella)
The steps and any description are KEGG's general ones. This genome's genes are matched to them by orthology.
Class: Metabolism > Amino acid metabolism

## Reactions
L-Leucine <=> 4-Methyl-2-oxopentanoate. L-Leucine + 2-Oxoglutarate <=> 4-Methyl-2-oxopentanoate + L-Glutamate (R01090, EC 2.6.1.42). Catalysed by branched-chain amino acid aminotransferase: ilvE (NCTC12898_00585).
Enzyme N6-(dihydrolipoyl)lysine => Enzyme N6-(lipoyl)lysine. Enzyme N6-(dihydrolipoyl)lysine + NAD+ <=> Enzyme N6-(lipoyl)lysine + NADH + H+ (R07618, EC 1.8.1.4). Catalysed by dihydrolipoyl dehydrogenase: lpd (NCTC12898_00514), lpd3 (NCTC12898_01601).
(S)-Methylmalonate semialdehyde => Methylmalonate. (S)-Methylmalonate semialdehyde + NAD+ + H2O <=> Methylmalonate + NADH + H+ (R03869, EC 1.2.1.3). Catalysed by aldehyde dehydrogenase (NAD+): NCTC12898_00222.
L-Valine <=> 3-Methyl-2-oxobutanoic acid. L-Valine + 2-Oxoglutarate <=> 3-Methyl-2-oxobutanoic acid + L-Glutamate (R01214, EC 2.6.1.42). Catalysed by branched-chain amino acid aminotransferase: ilvE.
L-Isoleucine <=> (S)-3-Methyl-2-oxopentanoic acid. L-Isoleucine + 2-Oxoglutarate <=> (S)-3-Methyl-2-oxopentanoic acid + L-Glutamate (R02199, EC 2.6.1.42). Catalysed by branched-chain amino acid aminotransferase: ilvE.
